Protein glycosylation in Labrus bergylta (part 1 of 2)

Class: Protein modification. Proteins placed by automatic annotation (unreviewed entries).

Member: alpha-1,3-mannosyl-glycoprotein 2-beta-N-acetylglucosaminyltransferase (EC 2.4.1.101). Genes: ENSLBEG00000012202.1 (A0A3Q3F734), ENSLBEG00000017206.1 (A0A3Q3FRF5)
  N(4)-(alpha-D-Man-(1->3)-[alpha-D-Man-(1->3)-[alpha-D-Man-(1->6)]-alpha-D-Man-(1->6)]-beta-D-Man-(1->4)-beta-D-GlcNAc-(1->4)-beta-D-GlcNAc)-L-asparaginyl-[protein] (N-glucan mannose isomer 5A1,2) + UDP-N-acetyl-alpha-D-glucosamine = N(4)-{beta-D-GlcNAc-(1->2)-alpha-D-Man-(1->3)-[alpha-D-Man-(1->3)-[alpha-D-Man-(1->6)]-alpha-D-Man-(1->6)]-beta-D-Man-(1->4)-beta-D-GlcNAc-(1->4)-beta-D-GlcNAc}-L-asparaginyl-[protein] + UDP + H(+) [RHEA:11456]
Member: glycoprotein 6-alpha-L-fucosyltransferase (EC 2.4.1.68). Genes: ENSLBEG00000011449.1 (A0A3Q3F516)
  N(4)-{beta-D-GlcNAc-(1->2)-alpha-D-Man-(1->3)-[beta-D-GlcNAc-(1->2)-alpha-D-Man-(1->6)]-beta-D-Man-(1->4)-beta-D-GlcNAc-(1->4)-beta-D-GlcNAc}-L-asparaginyl-[protein] + GDP-beta-L-fucose = an N(4)-{beta-D-GlcNAc-(1->2)-alpha-D-Man-(1->3)-[beta-D-GlcNAc-(1->2)-alpha-D-Man-(1->6)]-beta-D-Man-(1->4)-beta-D-GlcNAc-(1->4)-[alpha-L-Fuc-(1->6)]-beta-D-GlcNAc}-L-asparaginyl-[protein] + GDP + H(+) [RHEA:12985]
Member: UDP-N-acetylglucosamine--dolichyl-phosphate N-acetylglucosaminephosphotransferase (EC 2.7.8.15). Genes: ENSLBEG00000024766.1 (A0A3Q3GNI9)
  a di-trans,poly-cis-dolichyl phosphate + UDP-N-acetyl-alpha-D-glucosamine = an N-acetyl-alpha-D-glucosaminyl-diphospho-di-trans,poly-cis-dolichol + UMP [RHEA:13289]
Member: dolichyldiphosphatase (EC 3.6.1.43). Genes: ENSLBEG00000024009.1 (A0A3Q3GMS2)
  a di-trans,poly-cis-dolichyl diphosphate + H2O = a di-trans,poly-cis-dolichyl phosphate + phosphate + H(+) [RHEA:14385]
Member: xylosylprotein 4-beta-galactosyltransferase (EC 2.4.1.133). Genes: ENSLBEG00000010762.1 (A0A3Q3F2N6), ENSLBEG00000018940.1 (A0A3Q3G1C5)
  3-O-(beta-D-xylosyl)-L-seryl-[protein] + UDP-alpha-D-galactose = 3-O-(beta-D-galactosyl-(1->4)-beta-D-xylosyl)-L-seryl-[protein] + UDP + H(+) [RHEA:15297]
Member: N-acetylgalactosaminide beta-1,3-galactosyltransferase (EC 2.4.1.122). Genes: ENSLBEG00000007655.1 (A0A3Q3EQX9), ENSLBEG00000019447.1 (A0A3Q3FXL2), ENSLBEG00000019410.1 (A0A3Q3FYX9), ENSLBEG00000005370.1 (A0A3Q3LDC2)
  an N-acetyl-alpha-D-galactosaminyl derivative + UDP-alpha-D-galactose = a beta-D-galactosyl-(1->3)-N-acetyl-alpha-D-galactosaminyl derivative + UDP + H(+) [RHEA:15621]
Member: alpha-1,6-mannosyl-glycoprotein 6-beta-N-acetylglucosaminyltransferase (EC 2.4.1.155). Genes: ENSLBEG00000002493.1 (A0A3Q3E783), ENSLBEG00000013844.1 (A0A3Q3FEI5), ENSLBEG00000015897.1 (A0A3Q3FNZ4), ENSLBEG00000025426.1 (A0A3Q3NH76), ENSLBEG00000025550.1 (A0A3Q3NHN7)
  N(4)-{beta-D-GlcNAc-(1->2)-[beta-D-GlcNAc-(1->4)]-alpha-D-Man-(1->3)-[beta-D-GlcNAc-(1->2)-alpha-D-Man-(1->6)]-beta-D-Man-(1->4)-beta-D-GlcNAc-(1->4)-beta-D-GlcNAc}-L-asparaginyl-[protein] + UDP-N-acetyl-alpha-D-glucosamine = N(4)-{beta-D-GlcNAc-(1->2)-[beta-D-GlcNAc-(1->4)]-alpha-D-Man-(1->3)-[beta-D-GlcNAc-(1->2)-[beta-D-GlcNAc-(1->6)]-alpha-D-Man-(1->6)]-beta-D-Man-(1->4)-beta-D-GlcNAc-(1->4)-beta-D-GlcNAc}-L-asparaginyl-[protein] + UDP + H(+) [RHEA:16921]
Member: dolichyl-phosphate-mannose--protein mannosyltransferase (EC 2.4.1.109). Genes: ENSLBEG00000016551.1 (A0A3Q3FM66)
  a di-trans,poly-cis-dolichyl beta-D-mannosyl phosphate + L-seryl-[protein] = 3-O-(alpha-D-mannosyl)-L-seryl-[protein] + a di-trans,poly-cis-dolichyl phosphate + H(+) [RHEA:17377]
  a di-trans,poly-cis-dolichyl beta-D-mannosyl phosphate + L-threonyl-[protein] = 3-O-(alpha-D-mannosyl)-L-threonyl-[protein] + a di-trans,poly-cis-dolichyl phosphate + H(+) [RHEA:53396]
Member: N-acetyllactosamine synthase (EC 2.4.1.90). Genes: ENSLBEG00000003593.1 (A0A3Q3EF00), ENSLBEG00000013949.1 (A0A3Q3FD67), ENSLBEG00000016841.1 (A0A3Q3FN25), ENSLBEG00000020211.1 (A0A3Q3G0P5), ENSLBEG00000024278.1 (A0A3Q3ND90)
  N-acetyl-D-glucosamine + UDP-alpha-D-galactose = beta-D-galactosyl-(1->4)-N-acetyl-D-glucosamine + UDP + H(+) [RHEA:17745]
Member: N-acetyllactosamine synthase (EC 2.4.1.90); neolactotriaosylceramide beta-1,4-galactosyltransferase (EC 2.4.1.275); beta-N-acetylglucosaminylglycopeptide beta-1,4-galactosyltransferase (EC 2.4.1.38). Genes: ENSLBEG00000006702.1 (A0A3Q3EN09)
  N-acetyl-D-glucosamine + UDP-alpha-D-galactose = beta-D-galactosyl-(1->4)-N-acetyl-D-glucosamine + UDP + H(+) [RHEA:17745]
  a beta-D-GlcNAc-(1->3)-beta-D-Gal-(1->4)-beta-D-Glc-(1<->1)-Cer(d18:1(4E)) + UDP-alpha-D-galactose = a neolactoside nLc4Cer(d18:1(4E)) + UDP + H(+) [RHEA:31499]
  an N-acetyl-beta-D-glucosaminyl derivative + UDP-alpha-D-galactose = a beta-D-galactosyl-(1->4)-N-acetyl-beta-D-glucosaminyl derivative + UDP + H(+) [RHEA:22932]
  a neolactoside IV(3)-beta-GlcNAc-nLc4Cer + UDP-alpha-D-galactose = a neolactoside nLc6Cer + UDP + H(+) [RHEA:62548]
  a beta-D-glucosylceramide + UDP-alpha-D-galactose = a beta-D-galactosyl-(1->4)-beta-D-glucosyl-(1<->1)-ceramide + UDP + H(+) [RHEA:62552]
Member: N-acetylglucosaminyl-proteoglycan 4-beta-glucuronosyltransferase (EC 2.4.1.225); glucuronosyl-N-acetylglucosaminyl-proteoglycan 4-alpha-N-acetylglucosaminyltransferase (EC 2.4.1.224). Genes: ENSLBEG00000016243.1 (A0A3Q3FNL9), ENSLBEG00000021806.1 (A0A3Q3GCW5), ENSLBEG00000025505.1 (A0A3Q3GKC9)
  3-O-{alpha-D-GlcNAc-[(1->4)-beta-D-GlcA-(1->4)-alpha-D-GlcNAc](n)-(1->4)-beta-D-GlcA-(1->3)-beta-D-Gal-(1->3)-beta-D-Gal-(1->4)-beta-D-Xyl}-L-seryl-[protein] + UDP-alpha-D-glucuronate = 3-O-{[(1->4)-beta-D-GlcA-(1->4)-alpha-D-GlcNAc](n+1)-(1->4)-beta-D-GlcA-(1->3)-beta-D-Gal-(1->3)-beta-D-Gal-(1->4)-beta-D-Xyl}-L-seryl-[protein] + UDP + H(+) [RHEA:20908]
  3-O-{[(1->4)-beta-D-GlcA-(1->4)-alpha-D-GlcNAc](n)-(1->4)-beta-D-GlcA-(1->3)-beta-D-Gal-(1->3)-beta-D-Gal-(1->4)-beta-D-Xyl}-L-seryl-[protein] + UDP-N-acetyl-alpha-D-glucosamine = 3-O-{alpha-D-GlcNAc-[(1->4)-beta-D-GlcA-(1->4)-alpha-D-GlcNAc](n)-(1->4)-beta-D-GlcA-(1->3)-beta-D-Gal-(1->3)-beta-D-Gal-(1->4)-beta-D-Xyl}-L-seryl-[protein] + UDP + H(+) [RHEA:16213]
Member: dolichyl-phosphate beta-D-mannosyltransferase (EC 2.4.1.83). Genes: ENSLBEG00000020846.1 (A0A3Q3N0Y1)
  a di-trans,poly-cis-dolichyl phosphate + GDP-alpha-D-mannose = a di-trans,poly-cis-dolichyl beta-D-mannosyl phosphate + GDP [RHEA:21184]
Member: dolichyl-diphosphooligosaccharide--protein glycotransferase (EC 2.4.99.18). Genes: ENSLBEG00000024265.1 (A0A3Q3GG38), ENSLBEG00000012763.1 (A0A3Q3M868), ENSLBEG00000027468.1 (A0A3Q3NN32)
  a di-trans,poly-cis-dolichyl diphosphooligosaccharide + L-asparaginyl-[protein] = N(4)-(oligosaccharide-(1->4)-N-acetyl-beta-D-glucosaminyl-(1->4)-N-acetyl-beta-D-glucosaminyl)-L-asparaginyl-[protein] + a di-trans,poly-cis-dolichyl diphosphate + H(+) [RHEA:22980]
Member: galactosylgalactosylxylosylprotein 3-beta-glucuronosyltransferase (EC 2.4.1.135). Genes: ENSLBEG00000007399.1 (A0A3Q3ETJ7), ENSLBEG00000009160.1 (A0A3Q3EX38), ENSLBEG00000012682.1 (A0A3Q3M7K5), ENSLBEG00000016700.1 (A0A3Q3MN23)
  3-O-(beta-D-galactosyl-(1->3)-beta-D-galactosyl-(1->4)-beta-D-xylosyl)-L-seryl-[protein] + UDP-alpha-D-glucuronate = 3-O-(beta-D-GlcA-(1->3)-beta-D-Gal-(1->3)-beta-D-Gal-(1->4)-beta-D-Xyl)-L-seryl-[protein] + UDP + H(+) [RHEA:24168]
Member: GDP-Man:Man2GlcNAc2-PP-dolichol alpha-1,6-mannosyltransferase (EC 2.4.1.257); GDP-Man:Man1GlcNAc2-PP-dolichol alpha-1,3-mannosyltransferase (EC 2.4.1.132). Genes: ENSLBEG00000002383.1 (A0A3Q3E7L9)
  an alpha-D-Man-(1->3)-beta-D-Man-(1->4)-beta-D-GlcNAc-(1->4)-alpha-D-GlcNAc-diphospho-di-trans,poly-cis-dolichol + GDP-alpha-D-mannose = an alpha-D-Man-(1->3)-[alpha-D-Man-(1->6)]-beta-D-Man-(1->4)-beta-D-GlcNAc-(1->4)-alpha-D-GlcNAc-diphospho-di-trans,poly-cis-dolichol + GDP + H(+) [RHEA:29519]
  a beta-D-Man-(1->4)-beta-D-GlcNAc-(1->4)-alpha-D-GlcNAc-diphospho-di-trans,poly-cis-dolichol + GDP-alpha-D-mannose = an alpha-D-Man-(1->3)-beta-D-Man-(1->4)-beta-D-GlcNAc-(1->4)-alpha-D-GlcNAc-diphospho-di-trans,poly-cis-dolichol + GDP + H(+) [RHEA:29515]
Member: GDP-Man:Man3GlcNAc2-PP-dolichol alpha-1,2-mannosyltransferase (EC 2.4.1.131). Genes: ALG11 (A0A3Q3GTM6), ENSLBEG00000022778.1 (A0A3Q3N871)
  an alpha-D-Man-(1->3)-[alpha-D-Man-(1->6)]-beta-D-Man-(1->4)-beta-D-GlcNAc-(1->4)-alpha-D-GlcNAc-diphospho-di-trans,poly-cis-dolichol + 2 GDP-alpha-D-mannose = an alpha-D-Man-(1->2)-alpha-D-Man-(1->2)-alpha-D-Man-(1->3)-[alpha-D-Man-(1->6)]-beta-D-Man-(1->4)-beta-D-GlcNAc-(1->4)-alpha-D-GlcNAc-diphospho-di-trans,poly-cis-dolichol + 2 GDP + 2 H(+) [RHEA:29523]
Member: dolichyl-P-Man:Man5GlcNAc2-PP-dolichol alpha-1,3-mannosyltransferase (EC 2.4.1.258). Genes: ENSLBEG00000023556.1 (A0A3Q3GHW2)
  an alpha-D-Man-(1->2)-alpha-D-Man-(1->2)-alpha-D-Man-(1->3)-[alpha-D-Man-(1->6)]-beta-D-Man-(1->4)-beta-D-GlcNAc-(1->4)-alpha-D-GlcNAc-diphospho-di-trans,poly-cis-dolichol + a di-trans,poly-cis-dolichyl beta-D-mannosyl phosphate = an alpha-D-Man-(1->2)-alpha-D-Man-(1->2)-alpha-D-Man-(1->3)-[alpha-D-Man-(1->3)-alpha-D-Man-(1->6)]-beta-D-Man-(1->4)-beta-D-GlcNAc-(1->4)-alpha-D-GlcNAc-diphospho-di-trans,poly-cis-dolichol + a di-trans,poly-cis-dolichyl phosphate + H(+) [RHEA:29527]
Member: dolichyl-P-Man:Man7GlcNAc2-PP-dolichol alpha-1,6-mannosyltransferase (EC 2.4.1.260). Genes: ENSLBEG00000028455.1 (A0A3Q3H249)
  an alpha-D-Man-(1->2)-alpha-D-Man-(1->2)-alpha-D-Man-(1->3)-[alpha-D-Man-(1->2)-alpha-D-Man-(1->3)-alpha-D-Man-(1->6)]-beta-D-Man-(1->4)-beta-D-GlcNAc-(1->4)-alpha-D-GlcNAc-diphospho-di-trans,poly-cis-dolichol + a di-trans,poly-cis-dolichyl beta-D-mannosyl phosphate = an alpha-D-Man-(1->2)-alpha-D-Man-(1->2)-alpha-D-Man-(1->3)-[alpha-D-Man-(1->2)-alpha-D-Man-(1->3)-[alpha-D-Man-(1->6)]-alpha-D-Man-(1->6)]-beta-D-Man-(1->4)-beta-D-GlcNAc-(1->4)-alpha-D-GlcNAc-diphospho-di-trans,poly-cis-dolichol + a di-trans,poly-cis-dolichyl phosphate + H(+) [RHEA:29535]
Member: dolichyl-P-Glc:Man9GlcNAc2-PP-dolichol alpha-1,3-glucosyltransferase (EC 2.4.1.267). Genes: ENSLBEG00000002316.1 (A0A3Q3E6R2), ENSLBEG00000014709.1 (A0A3Q3FI77), ENSLBEG00000021983.1 (A0A3Q3G7I6)
  an alpha-D-Man-(1->2)-alpha-D-Man-(1->2)-alpha-D-Man-(1->3)-[alpha-D-Man-(1->2)-alpha-D-Man-(1->3)-[alpha-D-Man-(1->2)-alpha-D-Man-(1->6)]-alpha-D-Man-(1->6)]-beta-D-Man-(1->4)-beta-D-GlcNAc-(1->4)-alpha-D-GlcNAc-diphospho-di-trans,poly-cis-dolichol + a di-trans,poly-cis-dolichyl beta-D-glucosyl phosphate = an alpha-D-Glc-(1->3)-alpha-D-Man-(1->2)-alpha-D-Man-(1->2)-alpha-D-Man-(1->3)-[alpha-D-Man-(1->2)-alpha-D-Man-(1->3)-[alpha-D-Man-(1->2)-alpha-D-Man-(1->6)]-alpha-D-Man-(1->6)]-beta-D-Man-(1->4)-beta-D-GlcNAc-(1->4)-alpha-D-GlcNAc-diphospho-di-trans,poly-cis-dolichol + a di-trans,poly-cis-dolichyl phosphate + H(+) [RHEA:30635]
Member: glucosylceramide beta-1,4-galactosyltransferase (EC 2.4.1.274). Genes: ENSLBEG00000012689.1 (A0A3Q3F9Z0), ENSLBEG00000000561.1 (A0A3Q3KUQ5)
  a beta-D-glucosyl-(1<->1')-N-acylsphing-4-enine + UDP-alpha-D-galactose = a beta-D-Gal-(1->4)-beta-D-Glc-(1<->1)-Cer(d18:1(4E)) + UDP + H(+) [RHEA:31495]
Member: protein O-mannose beta-1,4-N-acetylglucosaminyltransferase (EC 2.4.1.312). Genes: ENSLBEG00000023098.1 (A0A3Q3GII4)
  3-O-(alpha-D-mannosyl)-L-threonyl-[protein] + UDP-N-acetyl-alpha-D-glucosamine = 3-O-(N-acetyl-beta-D-glucosaminyl-(1->4)-alpha-D-mannosyl)-L-threonyl-[protein] + UDP + H(+) [RHEA:37663]
Member. Genes: ENSLBEG00000027994.1 (A0A3Q3NPR2)
  3-O-[beta-D-Xyl-(1->4)-Rib-ol-P-Rib-ol-P-3-beta-D-GalNAc-(1->3)-beta-D-GlcNAc-(1->4)-(O-6-P-alpha-D-Man)]-Thr-[protein] + UDP-alpha-D-glucuronate = 3-O-[beta-D-GlcA-(1->3)-beta-D-Xyl-(1->4)-Rib-ol-P-Rib-ol-P-3-beta-D-GalNAc-(1->3)-beta-D-GlcNAc-(1->4)-(O-6-P-alpha-D-Man)]-Thr-[protein] + UDP + H(+) [RHEA:46860]
Member: polypeptide N-acetylgalactosaminyltransferase (EC 2.4.1.41). Genes: ENSLBEG00000000551.1 (A0A3Q3E113), ENSLBEG00000003319.1 (A0A3Q3EE52), ENSLBEG00000004976.1 (A0A3Q3EGX2), ENSLBEG00000005106.1 (A0A3Q3EHB5), ENSLBEG00000009929.1 (A0A3Q3EZY8), ENSLBEG00000013081.1 (A0A3Q3FBN1)
  L-threonyl-[protein] + UDP-N-acetyl-alpha-D-galactosamine = a 3-O-[N-acetyl-alpha-D-galactosaminyl]-L-threonyl-[protein] + UDP + H(+) [RHEA:52424]
  L-seryl-[protein] + UDP-N-acetyl-alpha-D-galactosamine = a 3-O-[N-acetyl-alpha-D-galactosaminyl]-L-seryl-[protein] + UDP + H(+) [RHEA:23956]
Member: ditrans,polycis-polyprenyl diphosphate synthase [(2E,6E)-farnesyl diphosphate specific] (EC 2.5.1.87). Genes: ENSLBEG00000021883.1 (A0A3Q3N4T5)
  n isopentenyl diphosphate + (2E,6E)-farnesyl diphosphate = a di-trans,poly-cis-polyprenyl diphosphate + n diphosphate [RHEA:53008]
Member: dolichyl-phosphate-mannose--protein mannosyltransferase (EC 2.4.1.109). Genes: ENSLBEG00000000054.1 (A0A3Q3E2B2)
  a di-trans,poly-cis-dolichyl beta-D-mannosyl phosphate + L-threonyl-[protein] = 3-O-(alpha-D-mannosyl)-L-threonyl-[protein] + a di-trans,poly-cis-dolichyl phosphate + H(+) [RHEA:53396]
  a di-trans,poly-cis-dolichyl beta-D-mannosyl phosphate + L-seryl-[protein] = 3-O-(alpha-D-mannosyl)-L-seryl-[protein] + a di-trans,poly-cis-dolichyl phosphate + H(+) [RHEA:17377]
Member: D-ribitol-5-phosphate cytidylyltransferase (EC 2.7.7.40). Genes: ENSLBEG00000001511.1 (A0A3Q3E4L4)
  D-ribose 5-phosphate + CTP + H(+) = CDP-D-ribose + diphosphate [RHEA:53872]
  D-ribulose 5-phosphate + CTP + H(+) = CDP-D-ribulose + diphosphate [RHEA:53612]
  D-ribitol 5-phosphate + CTP + H(+) = CDP-L-ribitol + diphosphate [RHEA:12456]
Member. Genes: ENSLBEG00000006181.1 (A0A3Q3EPD6), ENSLBEG00000017123.1 (A0A3Q3FPD0)
  3-O-(alpha-D-mannosyl)-L-threonyl-[protein] + UDP-N-acetyl-alpha-D-glucosamine = 3-O-(N-acetyl-beta-D-glucosaminyl-(1->2)-alpha-D-mannosyl)-L-threonyl-[protein] + UDP + H(+) [RHEA:54128]
Member. Genes: ENSLBEG00000002985.1 (A0A3Q3E8X3), ENSLBEG00000003688.1 (A0A3Q3EBN1)
  an N-acetyl-alpha-neuraminyl-(2->3)-beta-D-galactosyl-(1->4)-N-acetyl-beta-D-glucosaminyl derivative + GDP-beta-L-fucose = an alpha-Neu5Ac-(2->3)-beta-D-Gal-(1->4)-[alpha-L-Fuc-(1->3)]-beta-D-GlcNAc derivative + GDP + H(+) [RHEA:56076]
Member: 4-galactosyl-N-acetylglucosaminide 3-alpha-L-fucosyltransferase (EC 2.4.1.152). Genes: ENSLBEG00000024319.1 (A0A3Q3NDN1)
  an N-acetyl-alpha-neuraminyl-(2->3)-beta-D-galactosyl-(1->4)-N-acetyl-beta-D-glucosaminyl derivative + GDP-beta-L-fucose = an alpha-Neu5Ac-(2->3)-beta-D-Gal-(1->4)-[alpha-L-Fuc-(1->3)]-beta-D-GlcNAc derivative + GDP + H(+) [RHEA:56076]
  a beta-D-galactosyl-(1->4)-N-acetyl-beta-D-glucosaminyl derivative + GDP-beta-L-fucose = a beta-D-galactosyl-(1->4)-[alpha-L-fucosyl-(1->3)]-N-acetyl-beta-D-glucosaminyl derivative + GDP + H(+) [RHEA:14257]
  a neolactoside nLc4Cer + GDP-beta-L-fucose = a neolactoside III(3)-alpha-Fuc-nLc4Cer + GDP + H(+) [RHEA:48376]
  an alpha-Neu5Ac-(2->3)-beta-D-Gal-(1->4)-beta-D-GlcNAc-(1->3)-beta-D-Gal-(1->4)-beta-D-GlcNAc derivative + GDP-beta-L-fucose = an alpha-Neu5Ac-(2->3)-beta-D-Gal-(1->4)-beta-D-GlcNAc-(1->3)-beta-D-Gal-(1->4)-[alpha-L-Fuc-(1->3)]-beta-D-GlcNAc derivative + GDP + H(+) [RHEA:68044]
  alpha-N-glycoloylneuraminosyl-(2->3)-beta-D-galactosyl-(1->4)-N-acetyl-beta-D-glucosaminyl-(1->3)-beta-D-galactosyl-(1->4)-N-acetyl-beta-D-glucosaminyl-(1->3)-beta-D-galactosyl-(1->4)-beta-D-glucosyl-(1<->1')-ceramide + GDP-beta-L-fucose = alpha-N-glycoloylneuraminosyl-(2->3)-beta-D-galactosyl-(1->4)-N-acetyl-beta-D-glucosaminyl-(1->3)-beta-D-galactosyl-(1->4)-[alpha-L-fucosyl-(1->3)]-N-acetyl-beta-D-glucosaminyl-(1->3)-beta-D-galactosyl-(1->4)-beta-D-glucosyl-(1<->1')-ceramide + GDP + H(+) [RHEA:48388]
  alpha-D-galactosyl-(1->3)-beta-D-galactosyl-(1->4)-N-acetyl-beta-D-glucosaminyl-(1->3)-beta-D-galactosyl-(1->4)-beta-D-glucosyl-(1<->1')-ceramide + GDP-beta-L-fucose = a neolactoside IV(3)-alpha-Gal,III(3)-alpha-Fuc-nLc4Cer + GDP + H(+) [RHEA:48380]
  beta-D-Gal-(1->4)-beta-D-GlcNAc-(1->3)-beta-D-Gal-(1->4)-D-Glc + GDP-beta-L-fucose = beta-D-Gal-(1->4)-[alpha-L-Fuc-(1->3)]-beta-D-GlcNAc-(1->3)-beta-D-Gal-(1->4)-D-Glc + GDP + H(+) [RHEA:77187]
  an alpha-L-Fuc-(1->2)-beta-D-Gal-(1->4)-beta-D-GlcNAc derivative + GDP-beta-L-fucose = an alpha-L-Fuc-(1->2)-beta-D-Gal-(1->4)-[alpha-L-Fuc-(1->3)]-beta-D-GlcNAc derivative + GDP + H(+) [RHEA:77191]
Member: 4-galactosyl-N-acetylglucosaminide 3-alpha-L-fucosyltransferase (EC 2.4.1.152). Genes: ENSLBEG00000024319.1 (A0A3Q3GM90)
  an N-acetyl-alpha-neuraminyl-(2->3)-beta-D-galactosyl-(1->4)-N-acetyl-beta-D-glucosaminyl derivative + GDP-beta-L-fucose = an alpha-Neu5Ac-(2->3)-beta-D-Gal-(1->4)-[alpha-L-Fuc-(1->3)]-beta-D-GlcNAc derivative + GDP + H(+) [RHEA:56076]
  a beta-D-galactosyl-(1->4)-N-acetyl-beta-D-glucosaminyl derivative + GDP-beta-L-fucose = a beta-D-galactosyl-(1->4)-[alpha-L-fucosyl-(1->3)]-N-acetyl-beta-D-glucosaminyl derivative + GDP + H(+) [RHEA:14257]
  a neolactoside nLc4Cer + GDP-beta-L-fucose = a neolactoside III(3)-alpha-Fuc-nLc4Cer + GDP + H(+) [RHEA:48376]
  an alpha-Neu5Ac-(2->3)-beta-D-Gal-(1->4)-beta-D-GlcNAc-(1->3)-beta-D-Gal-(1->4)-beta-D-GlcNAc derivative + GDP-beta-L-fucose = an alpha-Neu5Ac-(2->3)-beta-D-Gal-(1->4)-beta-D-GlcNAc-(1->3)-beta-D-Gal-(1->4)-[alpha-L-Fuc-(1->3)]-beta-D-GlcNAc derivative + GDP + H(+) [RHEA:68044]
  alpha-N-glycoloylneuraminosyl-(2->3)-beta-D-galactosyl-(1->4)-N-acetyl-beta-D-glucosaminyl-(1->3)-beta-D-galactosyl-(1->4)-N-acetyl-beta-D-glucosaminyl-(1->3)-beta-D-galactosyl-(1->4)-beta-D-glucosyl-(1<->1')-ceramide + GDP-beta-L-fucose = alpha-N-glycoloylneuraminosyl-(2->3)-beta-D-galactosyl-(1->4)-N-acetyl-beta-D-glucosaminyl-(1->3)-beta-D-galactosyl-(1->4)-[alpha-L-fucosyl-(1->3)]-N-acetyl-beta-D-glucosaminyl-(1->3)-beta-D-galactosyl-(1->4)-beta-D-glucosyl-(1<->1')-ceramide + GDP + H(+) [RHEA:48388]
  alpha-D-galactosyl-(1->3)-beta-D-galactosyl-(1->4)-N-acetyl-beta-D-glucosaminyl-(1->3)-beta-D-galactosyl-(1->4)-beta-D-glucosyl-(1<->1')-ceramide + GDP-beta-L-fucose = a neolactoside IV(3)-alpha-Gal,III(3)-alpha-Fuc-nLc4Cer + GDP + H(+) [RHEA:48380]
  an alpha-L-Fuc-(1->2)-beta-D-Gal-(1->4)-beta-D-GlcNAc derivative + GDP-beta-L-fucose = an alpha-L-Fuc-(1->2)-beta-D-Gal-(1->4)-[alpha-L-Fuc-(1->3)]-beta-D-GlcNAc derivative + GDP + H(+) [RHEA:77191]
  beta-D-Gal-(1->4)-beta-D-GlcNAc-(1->3)-beta-D-Gal-(1->4)-D-Glc + GDP-beta-L-fucose = beta-D-Gal-(1->4)-[alpha-L-Fuc-(1->3)]-beta-D-GlcNAc-(1->3)-beta-D-Gal-(1->4)-D-Glc + GDP + H(+) [RHEA:77187]
Member: 4-galactosyl-N-acetylglucosaminide 3-alpha-L-fucosyltransferase (EC 2.4.1.152). Genes: ENSLBEG00000024319.1 (A0A3Q3GPM2)
  an N-acetyl-alpha-neuraminyl-(2->3)-beta-D-galactosyl-(1->4)-N-acetyl-beta-D-glucosaminyl derivative + GDP-beta-L-fucose = an alpha-Neu5Ac-(2->3)-beta-D-Gal-(1->4)-[alpha-L-Fuc-(1->3)]-beta-D-GlcNAc derivative + GDP + H(+) [RHEA:56076]
  a beta-D-galactosyl-(1->4)-N-acetyl-beta-D-glucosaminyl derivative + GDP-beta-L-fucose = a beta-D-galactosyl-(1->4)-[alpha-L-fucosyl-(1->3)]-N-acetyl-beta-D-glucosaminyl derivative + GDP + H(+) [RHEA:14257]
  a neolactoside nLc4Cer + GDP-beta-L-fucose = a neolactoside III(3)-alpha-Fuc-nLc4Cer + GDP + H(+) [RHEA:48376]
  an alpha-Neu5Ac-(2->3)-beta-D-Gal-(1->4)-beta-D-GlcNAc-(1->3)-beta-D-Gal-(1->4)-beta-D-GlcNAc derivative + GDP-beta-L-fucose = an alpha-Neu5Ac-(2->3)-beta-D-Gal-(1->4)-beta-D-GlcNAc-(1->3)-beta-D-Gal-(1->4)-[alpha-L-Fuc-(1->3)]-beta-D-GlcNAc derivative + GDP + H(+) [RHEA:68044]
  alpha-N-glycoloylneuraminosyl-(2->3)-beta-D-galactosyl-(1->4)-N-acetyl-beta-D-glucosaminyl-(1->3)-beta-D-galactosyl-(1->4)-N-acetyl-beta-D-glucosaminyl-(1->3)-beta-D-galactosyl-(1->4)-beta-D-glucosyl-(1<->1')-ceramide + GDP-beta-L-fucose = alpha-N-glycoloylneuraminosyl-(2->3)-beta-D-galactosyl-(1->4)-N-acetyl-beta-D-glucosaminyl-(1->3)-beta-D-galactosyl-(1->4)-[alpha-L-fucosyl-(1->3)]-N-acetyl-beta-D-glucosaminyl-(1->3)-beta-D-galactosyl-(1->4)-beta-D-glucosyl-(1<->1')-ceramide + GDP + H(+) [RHEA:48388]
  beta-D-Gal-(1->4)-beta-D-GlcNAc-(1->3)-beta-D-Gal-(1->4)-D-Glc + GDP-beta-L-fucose = beta-D-Gal-(1->4)-[alpha-L-Fuc-(1->3)]-beta-D-GlcNAc-(1->3)-beta-D-Gal-(1->4)-D-Glc + GDP + H(+) [RHEA:77187]
  alpha-D-galactosyl-(1->3)-beta-D-galactosyl-(1->4)-N-acetyl-beta-D-glucosaminyl-(1->3)-beta-D-galactosyl-(1->4)-beta-D-glucosyl-(1<->1')-ceramide + GDP-beta-L-fucose = a neolactoside IV(3)-alpha-Gal,III(3)-alpha-Fuc-nLc4Cer + GDP + H(+) [RHEA:48380]
  an alpha-L-Fuc-(1->2)-beta-D-Gal-(1->4)-beta-D-GlcNAc derivative + GDP-beta-L-fucose = an alpha-L-Fuc-(1->2)-beta-D-Gal-(1->4)-[alpha-L-Fuc-(1->3)]-beta-D-GlcNAc derivative + GDP + H(+) [RHEA:77191]
Member: 4-galactosyl-N-acetylglucosaminide 3-alpha-L-fucosyltransferase (EC 2.4.1.152). Genes: ENSLBEG00000002173.1 (A0A3Q3E9R2)
  an N-acetyl-alpha-neuraminyl-(2->3)-beta-D-galactosyl-(1->4)-N-acetyl-beta-D-glucosaminyl derivative + GDP-beta-L-fucose = an alpha-Neu5Ac-(2->3)-beta-D-Gal-(1->4)-[alpha-L-Fuc-(1->3)]-beta-D-GlcNAc derivative + GDP + H(+) [RHEA:56076]
  a beta-D-galactosyl-(1->4)-N-acetyl-beta-D-glucosaminyl derivative + GDP-beta-L-fucose = a beta-D-galactosyl-(1->4)-[alpha-L-fucosyl-(1->3)]-N-acetyl-beta-D-glucosaminyl derivative + GDP + H(+) [RHEA:14257]
  a neolactoside nLc4Cer + GDP-beta-L-fucose = a neolactoside III(3)-alpha-Fuc-nLc4Cer + GDP + H(+) [RHEA:48376]
  an alpha-Neu5Ac-(2->3)-beta-D-Gal-(1->4)-beta-D-GlcNAc-(1->3)-beta-D-Gal-(1->4)-beta-D-GlcNAc derivative + GDP-beta-L-fucose = an alpha-Neu5Ac-(2->3)-beta-D-Gal-(1->4)-beta-D-GlcNAc-(1->3)-beta-D-Gal-(1->4)-[alpha-L-Fuc-(1->3)]-beta-D-GlcNAc derivative + GDP + H(+) [RHEA:68044]
  alpha-N-glycoloylneuraminosyl-(2->3)-beta-D-galactosyl-(1->4)-N-acetyl-beta-D-glucosaminyl-(1->3)-beta-D-galactosyl-(1->4)-N-acetyl-beta-D-glucosaminyl-(1->3)-beta-D-galactosyl-(1->4)-beta-D-glucosyl-(1<->1')-ceramide + GDP-beta-L-fucose = alpha-N-glycoloylneuraminosyl-(2->3)-beta-D-galactosyl-(1->4)-N-acetyl-beta-D-glucosaminyl-(1->3)-beta-D-galactosyl-(1->4)-[alpha-L-fucosyl-(1->3)]-N-acetyl-beta-D-glucosaminyl-(1->3)-beta-D-galactosyl-(1->4)-beta-D-glucosyl-(1<->1')-ceramide + GDP + H(+) [RHEA:48388]
  beta-D-Gal-(1->4)-beta-D-GlcNAc-(1->3)-beta-D-Gal-(1->4)-D-Glc + GDP-beta-L-fucose = beta-D-Gal-(1->4)-[alpha-L-Fuc-(1->3)]-beta-D-GlcNAc-(1->3)-beta-D-Gal-(1->4)-D-Glc + GDP + H(+) [RHEA:77187]
  an alpha-L-Fuc-(1->2)-beta-D-Gal-(1->4)-beta-D-GlcNAc derivative + GDP-beta-L-fucose = an alpha-L-Fuc-(1->2)-beta-D-Gal-(1->4)-[alpha-L-Fuc-(1->3)]-beta-D-GlcNAc derivative + GDP + H(+) [RHEA:77191]
  alpha-D-galactosyl-(1->3)-beta-D-galactosyl-(1->4)-N-acetyl-beta-D-glucosaminyl-(1->3)-beta-D-galactosyl-(1->4)-beta-D-glucosyl-(1<->1')-ceramide + GDP-beta-L-fucose = a neolactoside IV(3)-alpha-Gal,III(3)-alpha-Fuc-nLc4Cer + GDP + H(+) [RHEA:48380]
Member: 4-galactosyl-N-acetylglucosaminide 3-alpha-L-fucosyltransferase (EC 2.4.1.152). Genes: ENSLBEG00000024319.1 (A0A3Q3GGX8)
  an N-acetyl-alpha-neuraminyl-(2->3)-beta-D-galactosyl-(1->4)-N-acetyl-beta-D-glucosaminyl derivative + GDP-beta-L-fucose = an alpha-Neu5Ac-(2->3)-beta-D-Gal-(1->4)-[alpha-L-Fuc-(1->3)]-beta-D-GlcNAc derivative + GDP + H(+) [RHEA:56076]
  a beta-D-galactosyl-(1->4)-N-acetyl-beta-D-glucosaminyl derivative + GDP-beta-L-fucose = a beta-D-galactosyl-(1->4)-[alpha-L-fucosyl-(1->3)]-N-acetyl-beta-D-glucosaminyl derivative + GDP + H(+) [RHEA:14257]
  a neolactoside nLc4Cer + GDP-beta-L-fucose = a neolactoside III(3)-alpha-Fuc-nLc4Cer + GDP + H(+) [RHEA:48376]
  an alpha-Neu5Ac-(2->3)-beta-D-Gal-(1->4)-beta-D-GlcNAc-(1->3)-beta-D-Gal-(1->4)-beta-D-GlcNAc derivative + GDP-beta-L-fucose = an alpha-Neu5Ac-(2->3)-beta-D-Gal-(1->4)-beta-D-GlcNAc-(1->3)-beta-D-Gal-(1->4)-[alpha-L-Fuc-(1->3)]-beta-D-GlcNAc derivative + GDP + H(+) [RHEA:68044]
  beta-D-Gal-(1->4)-beta-D-GlcNAc-(1->3)-beta-D-Gal-(1->4)-D-Glc + GDP-beta-L-fucose = beta-D-Gal-(1->4)-[alpha-L-Fuc-(1->3)]-beta-D-GlcNAc-(1->3)-beta-D-Gal-(1->4)-D-Glc + GDP + H(+) [RHEA:77187]
  alpha-D-galactosyl-(1->3)-beta-D-galactosyl-(1->4)-N-acetyl-beta-D-glucosaminyl-(1->3)-beta-D-galactosyl-(1->4)-beta-D-glucosyl-(1<->1')-ceramide + GDP-beta-L-fucose = a neolactoside IV(3)-alpha-Gal,III(3)-alpha-Fuc-nLc4Cer + GDP + H(+) [RHEA:48380]
  an alpha-L-Fuc-(1->2)-beta-D-Gal-(1->4)-beta-D-GlcNAc derivative + GDP-beta-L-fucose = an alpha-L-Fuc-(1->2)-beta-D-Gal-(1->4)-[alpha-L-Fuc-(1->3)]-beta-D-GlcNAc derivative + GDP + H(+) [RHEA:77191]
  alpha-N-glycoloylneuraminosyl-(2->3)-beta-D-galactosyl-(1->4)-N-acetyl-beta-D-glucosaminyl-(1->3)-beta-D-galactosyl-(1->4)-N-acetyl-beta-D-glucosaminyl-(1->3)-beta-D-galactosyl-(1->4)-beta-D-glucosyl-(1<->1')-ceramide + GDP-beta-L-fucose = alpha-N-glycoloylneuraminosyl-(2->3)-beta-D-galactosyl-(1->4)-N-acetyl-beta-D-glucosaminyl-(1->3)-beta-D-galactosyl-(1->4)-[alpha-L-fucosyl-(1->3)]-N-acetyl-beta-D-glucosaminyl-(1->3)-beta-D-galactosyl-(1->4)-beta-D-glucosyl-(1<->1')-ceramide + GDP + H(+) [RHEA:48388]
